Cofactor and Prosthetic Group Biosynthesis in Jejuia pallidilutea JCM 19301
Subsystem of EMBL GEMs Jejuia pallidilutea JCM 19301, a genome-scale metabolic model of Jejuia pallidilutea JCM 19301. It holds 99 reactions and 64 genes.
The model file names no subsystems; reactions are grouped by the subsystem or pathway that their identifiers have in BiGG, VMH, KEGG or MetaCyc, so a group may be only a fragment of its pathway.

- Chorismate + L-Glutamine → 4-amino-4-deoxychorismate + L-Glutamate in the cytosol. 4-amino-4-deoxychorismate synthase (EC 2.6.1.85), encoded by WP_042241807.1 and WP_042244600.1.
- 4-amino-4-deoxychorismate → 4-Aminobenzoate + H+ + Pyruvate in the cytosol. 4-aminobenzoate synthase (EC 4.1.3.38), encoded by WP_042240901.1.
- 4-Aminobenzoate + 6-hydroxymethyl-dihydropterin pyrophosphate → Dihydropteroate + Diphosphate in the cytosol. Dihydropteroate synthase (EC 2.5.1.15), encoded by WP_042246547.1.
- ATP + Dihydropteroate + L-Glutamate → ADP + 7,8-Dihydrofolate + H+ + Phosphate in the cytosol. Dihydrofolate synthase (EC 6.3.2.17), encoded by WP_042246547.1.
- 7,8-Dihydrofolate + H+ + NADPH ⇌ NADP+ + 5,6,7,8-Tetrahydrofolate in the cytosol. Dihydrofolate reductase (EC 1.5.1.3), encoded by WP_081956196.1.
- Glyceraldehyde 3-phosphate + H+ + Pyruvate → CO2 + 1-deoxy-D-xylulose 5-phosphate in the cytosol. 1-deoxy-D-xylulose 5-phosphate synthase (EC 2.2.1.7), no gene assigned.
- 1-deoxy-D-xylulose 5-phosphate + H+ + NADPH → 2-C-methyl-D-erythritol 4-phosphate + NADP+ in the cytosol. 1-deoxy-D-xylulose reductoisomerase (EC 1.1.1.267), no gene assigned.
- 2-C-methyl-D-erythritol 4-phosphate + CTP + H+ → 4-(cytidine 5'-diphospho)-2-C-methyl-D-erythritol + Diphosphate in the cytosol. 2-C-methyl-D-erythritol 4-phosphate cytidylyltransferase (EC 2.7.7.60), no gene assigned.
- 4-(cytidine 5'-diphospho)-2-C-methyl-D-erythritol + ATP → 2-phospho-4-(cytidine 5'-diphospho)-2-C-methyl-D-erythritol + ADP + H+ in the cytosol. 4-(cytidine 5'-diphospho)-2-C-methyl-D-erythritol kinase (EC 2.7.1.148), no gene assigned.
- 2-phospho-4-(cytidine 5'-diphospho)-2-C-methyl-D-erythritol → 2-C-methyl-D-erythritol 2,4-cyclodiphosphate + CMP in the cytosol. 2-C-methyl-D-erythritol 2,4-cyclodiphosphate synthase (EC 4.6.1.12), no gene assigned.
- 1-deoxy-D-xylulose 5-phosphate + NAD+ + O-Phospho-4-hydroxy-L-threonine → CO2 + H+ + 2 H2O + NADH + Pyridoxine 5'-phosphate + Phosphate in the cytosol. Pyridoxine 5'-phosphate synthase, encoded by WP_042240375.1 or (WP_042240375.1 and WP_042244322.1).
- O2 + Pyridoxine 5'-phosphate → Hydrogen peroxide + Pyridoxal 5'-phosphate in the cytosol. Pyridoxine 5'-phosphate oxidase (EC 1.4.3.5), encoded by WP_042246708.1.
- D-Alanine + Pyridoxal 5'-phosphate → Pyridoxamine 5'-phosphate + Pyruvate in the cytosol. D-alanine transaminase, encoded by WP_042245812.1.
- H2O + Pyridoxamine 5'-phosphate → Phosphate + Pyridoxamine in the cytosol. Hypothetical enyme (EC 3.1.3.74), no gene assigned.
- H2O + O2 + Pyridoxamine 5'-phosphate → Hydrogen peroxide + Ammonium + Pyridoxal 5'-phosphate in the cytosol. Pyridoxamine 5'-phosphate oxidase (EC 1.4.3.5), encoded by WP_042246708.1.
- L-Alanine + Pyridoxal 5'-phosphate → Pyridoxamine 5'-phosphate + Pyruvate in the cytosol. Alanine transaminase, encoded by WP_042245812.1.
- ATP + L-Glutamate + TRNA (Glu) → AMP + L-Glutamyl-tRNA(Glu) + Diphosphate in the cytosol. Glutamyl-tRNA synthetase (EC 6.1.1.24), no gene assigned.
- L-Glutamyl-tRNA(Glu) + H+ + NADPH → L-Glutamate 1-semialdehyde + NADP+ + TRNA (Glu) in the cytosol. Glutamyl-tRNA reductase (EC 1.2.1.70), encoded by WP_042240632.1.
- L-Glutamate 1-semialdehyde ⇌ 5-Amino-4-oxopentanoate in the cytosol. Glutamate-1-semialdehyde aminotransferase (EC 5.4.3.8), no gene assigned.
- 2 5-Amino-4-oxopentanoate → H+ + 2 H2O + Porphobilinogen in the cytosol. Porphobilinogen synthase (EC 4.2.1.24), encoded by WP_042239972.1.
- H2O + 4 Porphobilinogen → Hydroxymethylbilane + 4 Ammonium in the cytosol. Hydroxymethylbilane synthase (EC 4.3.1.8), encoded by WP_042239956.1.
- Hydroxymethylbilane → H2O + Uroporphyrinogen III in the cytosol. Uroporphyrinogen-III synthase (EC 4.2.1.75), encoded by WP_042241935.1.
- 2 S-Adenosyl-L-methionine + Uroporphyrinogen III → 2 S-Adenosyl-L-homocysteine + Dihydrosirohydrochlorin + H+ in the cytosol. Uroporphyrinogen methyltransferase (EC 2.1.1.107), encoded by WP_042241935.1.
- Dihydrosirohydrochlorin + NAD+ → H+ + NADH + Sirohydrochlorin in the cytosol. Sirohydrochlorin dehydrogenase (NAD) (EC 1.3.1.76), encoded by WP_042241935.1.
- Fe2+ + Sirohydrochlorin → 3 H+ + Siroheme in the cytosol. Sirohydrochlorin ferrochelatase (EC 4.99.1.4), encoded by WP_042241935.1.
- 4 H+ + Uroporphyrinogen III → 4 CO2 + Coproporphyrinogen III in the cytosol. Uroporphyrinogen decarboxylase (uroporphyrinogen III) (EC 4.1.1.37), encoded by WP_042239959.1.
- Coproporphyrinogen III + 2 H+ + O2 → 2 CO2 + 2 H2O + Protoporphyrinogen IX in the cytosol. Coproporphyrinogen oxidase (O2 required) (EC 1.3.3.3), encoded by WP_042239968.1 or WP_042242864.1.
- 1.5 O2 + Protoporphyrinogen IX → 3 H2O + Protoporphyrin in the cytosol. Protoporphyrinogen oxidase (aerobic) (EC 1.3.3.4), encoded by WP_042239941.1 or WP_042241653.1.
- Fe2+ + Protoporphyrin → 2 H+ + Protoheme in the cytosol. Ferrochelatase (EC 4.99.1.1), encoded by WP_042239947.1.
- 2 S-Adenosyl-L-methionine + Coproporphyrinogen III → 2 CO2 + 2 5'-Deoxyadenosine + 2 L-Methionine + Protoporphyrinogen IX in the cytosol. Oxygen Independent coproporphyrinogen-III oxidase (EC 1.3.99.22), encoded by WP_042242555.1.
- 5'-Deoxyadenosine + H2O → 5'-deoxyribose + Adenine in the cytosol. 5'-deoxyadenosine nuclosidase, no gene assigned.
- L-Glutamate + 2-Oxo-3-hydroxy-4-phosphobutanoate ⇌ 2-Oxoglutarate + O-Phospho-4-hydroxy-L-threonine in the cytosol. O-Phospho-4-hydroxy-L-threonine:2-oxoglutarate aminotransferase (EC 2.6.1.52), no gene assigned.
- H2O + O-Phospho-4-hydroxy-L-threonine → 4-Hydroxy-L-threonine + Phosphate in the cytosol. 4-Hydroxy-L-threonine synthase (EC 4.2.3.1), no gene assigned.
- 4-Hydroxy-L-threonine + ATP → ADP + H+ + O-Phospho-4-hydroxy-L-threonine in the cytosol. 4-Hydroxy-L-threonine kinase (EC 2.7.1), encoded by WP_042243631.1.
- 2-Demethylmenaquinol 8 + S-Adenosyl-L-methionine → S-Adenosyl-L-homocysteine + H+ + Menaquinol 8 in the cytosol. S-adenosylmethione:2-demthylmenaquinole methyltransferase (menaquinone 8) (EC 2.1.1.163), encoded by WP_042244868.1 or WP_042245038.1.
- L-Aspartate + H+ → Beta-Alanine + CO2 in the cytosol. Aspartate 1-decarboxylase (EC 4.1.1.15), encoded by WP_034042051.1.
- Beta-Alanine + ATP + (R)-Pantoate → AMP + H+ + (R)-Pantothenate + Diphosphate in the cytosol. Pantothenate synthase (EC 6.3.2.1), encoded by WP_042242275.1.
- ATP + (R)-Pantothenate → D-4'-Phosphopantothenate + ADP + H+ in the cytosol. Pantothenate kinase (EC 2.7.1.33), encoded by WP_042244072.1 or WP_042246189.1.
- L-Aspartate + Ubiquinone-8 → H+ + Iminoaspartate + Ubiquinol-8 in the cytosol. L-aspartate oxidase, no gene assigned.
- Dihydroxyacetone phosphate + Iminoaspartate → 2 H2O + Phosphate + Quinolinate in the cytosol. Quinolinate synthase (EC 2.5.1.72), no gene assigned.
- 2 H+ + 5-Phospho-alpha-D-ribose 1-diphosphate + Quinolinate → CO2 + Nicotinate D-ribonucleotide + Diphosphate in the cytosol. Nicotinate-nucleotide diphosphorylase (carboxylating) (EC 2.4.2.19), encoded by WP_042245702.1.
- GTP + H2O → Cyclic pyranopterin monophosphate + Diphosphate in the cytosol. Cyclic pyranopterin monophosphate synthase (EC 4.1.99.18), encoded by WP_042241238.1 and WP_042241383.1.
- Cyclic pyranopterin monophosphate + Cu2+ + 2 MoaD Protein with thiocarboxylate → 5 H+ + 2 MoaD Protein with carboxylate + Molybdopterin in the cytosol. Molybdopterin synthase, no gene assigned.
- ATP + H+ + MoaD Protein with carboxylate → MoaD Protein with bound AMP + Diphosphate in the cytosol. Molybdopterin synthase sulfurylase, no gene assigned.
- IscS with bound sulfur + MoaD Protein with bound AMP + NADH → AMP + IscS sulfur acceptor protein + MoaD Protein with thiocarboxylate + NAD+ in the cytosol. MoaD sulfuration (nadh, assumed), no gene assigned.
- L-Cysteine + IscS sulfur acceptor protein → L-Alanine + IscS with bound sulfur in the cytosol. ISC Cysteine desulfuration, encoded by WP_042243988.1.
- ATP + H+ + Molybdopterin → Adenylated molybdopterin + Diphosphate in the cytosol. Molybdopterin adenylyltransferase (EC 2.7.7.75), encoded by WP_042241238.1.
- Molybdenum cofactor + Adenylated molybdopterin → AMP + Bis-molybdenum cofactor + Cu2+ in the cytosol. Bis-molybdenum cofactor synthase, encoded by WP_042241259.1.
- Bis-molybdenum cofactor + GTP + H+ → Bis-molybdopterin mono-guanine dinucleotide + Diphosphate in the cytosol. Bis-molybdopterin guanine dinucleotide synthase (single GDP), encoded by WP_042241247.1.
- Bis-molybdopterin mono-guanine dinucleotide + GTP + H+ → Bis-molybdopterin guanine dinucleotide + Diphosphate in the cytosol. Bis-molybdopterin guanine dinucleotide synthase, encoded by WP_042241247.1.
- 2 H+ + Molybdate + Adenylated molybdopterin → AMP + Cu2+ + H2O + Molybdenum cofactor in the cytosol. Molybdenum cofactor synthase, encoded by WP_042241259.1.
- D-Ribulose 5-phosphate → 3,4-dihydroxy-2-butanone 4-phosphate + Formate + H+ in the cytosol. 3,4-Dihydroxy-2-butanone-4-phosphate synthase (EC 4.1.99.12), encoded by WP_042241369.1.
- 4-(1-D-Ribitylamino)-5-aminouracil + 3,4-dihydroxy-2-butanone 4-phosphate → 6,7-Dimethyl-8-(1-D-ribityl)lumazine + 2 H2O + Phosphate in the cytosol. Riboflavin synthase (EC 2.5.1.78), encoded by WP_042242695.1.
- 2 6,7-Dimethyl-8-(1-D-ribityl)lumazine → 4-(1-D-Ribitylamino)-5-aminouracil + Riboflavin in the cytosol. Riboflavin synthase (EC 2.5.1.9), encoded by WP_042242695.1.
- ATP + Riboflavin → ADP + FMN + H+ in the cytosol. Riboflavin kinase (EC 2.7.1.26), encoded by WP_042244327.1.
- ATP + FMN + H+ → FAD + Diphosphate in the cytosol. FMN adenylyltransferase (EC 2.7.7.2), encoded by WP_042244327.1.
- H+ + 1-hydroxy-2-methyl-2-(E)-butenyl 4-diphosphate + NADH → Dimethylallyl diphosphate + H2O + NAD+ in the cytosol. 1-hydroxy-2-methyl-2-(E)-butenyl 4-diphosphate reductase (dmpp) (EC 1.17.1.2), encoded by WP_042244533.1.
- Dimethylallyl diphosphate + Isopentenyl diphosphate → Geranyl diphosphate + Diphosphate in the cytosol. Dimethylallyltranstransferase (EC 2.5.1.1), encoded by WP_042241580.1 or WP_042246225.1.
- Geranyl diphosphate + Isopentenyl diphosphate → Farnesyl diphosphate + Diphosphate in the cytosol. Geranyltranstransferase (EC 2.5.1.10), encoded by WP_042241580.1 or WP_042246225.1.
- Farnesyl diphosphate + 5 Isopentenyl diphosphate → All-trans-Octaprenyl diphosphate + 5 Diphosphate in the cytosol. Octaprenyl pyrophosphate synthase (EC 2.5.1.90), encoded by WP_042246225.1.
- 1,4-Dihydroxy-2-naphthoate + All-trans-Octaprenyl diphosphate → 2-Demethylmenaquinone 8 + CO2 + H+ + Diphosphate in the cytosol. 1,4-dihydroxy-2-naphthoate octaprenyltransferase, no gene assigned.
- Farnesyl diphosphate + 8 Isopentenyl diphosphate → 8 Diphosphate + Undecaprenyl diphosphate in the cytosol. Undecaprenyl diphosphate synthase (EC 2.5.1, 2.5.1.31, 2.5.1.), encoded by WP_042244319.1.
- Isopentenyl diphosphate ⇌ Dimethylallyl diphosphate in the cytosol. Isopentenyl-diphosphate D-isomerase (EC 5.3.3.2), encoded by WP_042245057.1 or WP_042246726.1.
- D-Erythrose 4-phosphate + H2O + NAD+ ⇌ 4-Phospho-D-erythronate + 2 H+ + NADH in the cytosol. Erythrose 4-phosphate dehydrogenase (EC 1.2.1.72), encoded by WP_042243273.1.
- 4-Phospho-D-erythronate + NAD+ ⇌ H+ + NADH + 2-Oxo-3-hydroxy-4-phosphobutanoate in the cytosol. Erythronate 4-phosphate (4per) dehydrogenase (EC 1.1.1.290), no gene assigned.
- ATP + GDP → AMP + H+ + Guanosine 3',5'-bis(diphosphate) in the cytosol. GDP diphosphokinase (EC 2.7.6.5), encoded by WP_042245689.1.
- H2O + Guanosine 3',5'-bis(diphosphate) → GDP + Diphosphate in the cytosol. Guanosine-3',5'-bis(diphosphate) 3'-diphosphatase (EC 3.1.7.2), encoded by WP_042245934.1.
- Oxidized glutathione + H+ + NADPH ⇌ 2 Reduced glutathione + NADP+ in the cytosol. Glutathione oxidoreductase (EC 1.8.1.7), no gene assigned.
- GTP + H2O → 2-Amino-4-hydroxy-6-(erythro-1,2,3-trihydroxypropyl)dihydropteridine triphosphate + Formate + H+ in the cytosol. GTP cyclohydrolase I (EC 3.5.4.16), encoded by WP_042246779.1.
- 2-Amino-4-hydroxy-6-(erythro-1,2,3-trihydroxypropyl)dihydropteridine triphosphate + H2O → Dihydroneopterin monophosphate + H+ + Diphosphate in the cytosol. Dihydroneopterin triphosphate pyrophosphatase (EC 3.6.1.67), encoded by WP_042241792.1 or WP_042243088.1.
- Dihydroneopterin monophosphate + H2O → Dihydroneopterin + Phosphate in the cytosol. Dihydroneopterin monophosphate dephosphorylase (EC 3.6.1.-), encoded by WP_042241792.1 or WP_042243088.1.
- Dihydroneopterin ⇌ 6-hydroxymethyl dihydropterin + Glycolaldehyde in the cytosol. Dihydroneopterin aldolase reversible (EC 4.1.2.25), encoded by WP_042240889.1.
- 6-hydroxymethyl dihydropterin + ATP → 6-hydroxymethyl-dihydropterin pyrophosphate + AMP + H+ in the cytosol. 6-hydroxymethyl-dihydropterin pyrophosphokinase (EC 2.7.6.3), no gene assigned.
- GTP + 3 H2O → 2,5-Diamino-6-(ribosylamino)-4-(3H)-pyrimidinone 5'-phosphate + Formate + 2 H+ + Diphosphate in the cytosol. GTP cyclohydrolase II (25drapp) (EC 3.5.4.25), encoded by WP_042241369.1.
- 2,5-Diamino-6-(ribosylamino)-4-(3H)-pyrimidinone 5'-phosphate + H+ + H2O → 5-Amino-6-(5'-phosphoribosylamino)uracil + Ammonium in the cytosol. Diaminohydroxyphosphoribosylaminopryrimidine deaminase (25drapp) (EC 3.5.4.26), encoded by WP_052415120.1.
- 5-Amino-6-(5'-phosphoribosylamino)uracil + H+ + NADPH → 5-Amino-6-(5'-phosphoribitylamino)uracil + NADP+ in the cytosol. 5-amino-6-(5-phosphoribosylamino)uracil reductase (EC 1.1.1.193), encoded by WP_052415120.1.
- 5-Amino-6-(5'-phosphoribitylamino)uracil + H2O → 4-(1-D-Ribitylamino)-5-aminouracil + Phosphate in the cytosol. Pyrimidine phosphatase (EC 3.1.3.-), no gene assigned.
- ATP + GTP → AMP + Guanosine 3'-diphosphate 5'-triphosphate + H+ in the cytosol. GTP diphosphokinase (EC 2.7.6.5), encoded by WP_042245689.1.
- Guanosine 3'-diphosphate 5'-triphosphate + H2O → GTP + Diphosphate in the cytosol. Guanosine 3'-diphosphate 5'-triphosphate 3'-diphosphatase (EC 3.1.7.2), encoded by WP_042245934.1.
- Chorismate ⇌ Isochorismate in the cytosol. Isochorismate synthase (EC 5.4.4.2), encoded by WP_042240836.1.
- H+ + 1-hydroxy-2-methyl-2-(E)-butenyl 4-diphosphate + NADH → H2O + Isopentenyl diphosphate + NAD+ in the cytosol. 1-hydroxy-2-methyl-2-(E)-butenyl 4-diphosphate reductase (ipdp) (EC 1.17.1.2), encoded by WP_042244533.1.
- 3-Methyl-2-oxobutanoate + H2O + 5,10-Methylenetetrahydrofolate → 2-Dehydropantoate + 5,6,7,8-Tetrahydrofolate in the cytosol. 3-methyl-2-oxobutanoate hydroxymethyltransferase (EC 2.1.2.11), encoded by WP_042244630.1.
- 2-Dehydropantoate + H+ + NADPH → NADP+ + (R)-Pantoate in the cytosol. 2-dehydropantoate 2-reductase (EC 1.1.1.169), encoded by WP_042241646.1.
- H2O + NAD+ → AMP + 2 H+ + NMN in the cytosol. NAD diphosphatase (EC 3.6.1.9), no gene assigned.
- ATP + H+ + NMN → NAD+ + Diphosphate in the cytosol. Nicotinamide-nucleotide adenylyltransferase (EC 2.7.7.18), encoded by WP_042242079.1.
- ATP + NAD+ → ADP + H+ + NADP+ in the cytosol. NAD kinase (EC 2.7.1.23), encoded by WP_042244320.1.
- ATP + Deamino-NAD+ + Ammonium → AMP + H+ + NAD+ + Diphosphate in the cytosol. NAD synthase (nh3) (EC 6.3.1.5), encoded by WP_042243064.1.
- N-((R)-4-Phosphopantothenoyl)-L-cysteine + H+ → CO2 + Pantetheine 4'-phosphate in the cytosol. Phosphopantothenoylcysteine decarboxylase (EC 4.1.1.36), encoded by WP_042240958.1.
- ATP + H+ + Pantetheine 4'-phosphate → Dephospho-CoA + Diphosphate in the cytosol. Pantetheine-phosphate adenylyltransferase (EC 2.7.7.3), encoded by WP_042245124.1.
- ATP + Dephospho-CoA → ADP + CoA + H+ in the cytosol. Dephospho-CoA kinase (EC 2.7.1.24), encoded by WP_042240970.1.
- ATP + Pyridoxal → ADP + H+ + Pyridoxal 5'-phosphate in the cytosol. Pyridoxal kinase (EC 2.7.1.35), no gene assigned.
- ATP + N Ribosylnicotinamide C11H15N2O5 → ADP + H+ + NMN in the cytosol. Ribosylnicotinamide kinase (EC 2.7.1.22), encoded by WP_042242079.1 or WP_052417963.1.
- 2-Succinyl-6-hydroxy-2,4-cyclohexadiene-1-carboxylate → H2O + O-Succinylbenzoate in the cytosol. O-succinylbenzoate-CoA synthase (EC 4.2.1.113), no gene assigned.
- ATP + CoA + O-Succinylbenzoate → AMP + Diphosphate + O-Succinylbenzoyl-CoA in the cytosol. O-succinylbenzoate-CoA ligase (EC 6.2.1.26), encoded by WP_042246331.1.
- O-Succinylbenzoyl-CoA → CoA + 1,4-Dihydroxy-2-naphthoate in the cytosol. Naphthoate synthase (EC 4.1.3.36), encoded by WP_042246320.1.
- ATP + Thiamin → ADP + H+ + Thiamin monophosphate in the cytosol. Thiamine kinase (EC 2.7.1.89), no gene assigned.
- ATP + Thiamin monophosphate → ADP + Thiamine diphosphate in the cytosol. Thiamine-phosphate kinase (EC 2.7.4.16), encoded by WP_042242169.1.
- 2 [4Fe-4S] iron-sulfur cluster + 2 H+ + Hydrogen peroxide → 2 [3Fe-4S] damaged iron-sulfur cluster + 2 Fe3+ + 2 H2O in the cytosol. Iron-sulfur cluster damage (peroxide, spontaneous), spontaneous (no gene).
- [3Fe-4S] damaged iron-sulfur cluster + Fe2+ → [4Fe-4S] iron-sulfur cluster in the cytosol. Iron-sulfur cluster repair, encoded by WP_042241588.1.